One subsystem of EMBL GEMs Actinomadura rifamycini DSM 43936, a genome-scale metabolic model of Actinomadura rifamycini DSM 43936: 95 reactions and 83 genes.
The model file names no subsystems; reactions are grouped by the subsystem or pathway that their identifiers have in BiGG, VMH, KEGG or MetaCyc, so a group may be only a fragment of its pathway.

1. 2  hydroxymethyl phenol transport inout via proton symport
   H+ [extracellular space] + 2 Hydroxymethyl phenol [extracellular space] ⇌ H+ [cytosol] + 2 Hydroxymethyl phenol [cytosol]

2. 5 Methylthio D ribose transport inout via proton symport
   5-Methylthio-D-ribose [extracellular space] + H+ [extracellular space] ⇌ 5-Methylthio-D-ribose [cytosol] + H+ [cytosol]

3. L arabinitol transport via passive diffusion
   L Arabinitol [extracellular space] ⇌ L Arabinitol [cytosol]

4. N-Acetyl-D-glucosamine transport via PEP:Pyr PTS
   Phosphoenolpyruvate [cytosol] + N-Acetyl-D-glucosamine [extracellular space] → N-Acetyl-D-glucosamine 6-phosphate [cytosol] + Pyruvate [cytosol]
   Genes: WP_026403039.1 and WP_034518441.1 and WP_051300812.1

5. ACYSBMNt
   Acetyl-cystine-bimane [cytosol] ⇌ Acetyl-cystine-bimane [extracellular space]

6. Agmatine/putrescine antiporter (periplasm)
   Putrescine [cytosol] + Agmatine [periplasm] ⇌ Agmatine [cytosol] + Putrescine [periplasm]

7. L-arabinose transport via ABC system, EC 3.6.3.17
   ATP [cytosol] + H2O [cytosol] + L-Arabinose [extracellular space] → ADP [cytosol] + L-Arabinose [cytosol] + H+ [cytosol] + Phosphate [cytosol]
   Genes: WP_026405525.1

8. L-arabinose transport via proton symport
   L-Arabinose [extracellular space] + H+ [extracellular space] ⇌ L-Arabinose [cytosol] + H+ [cytosol]
   Genes: WP_026401582.1 or WP_051301592.1

9. Arbutin transport via PEPPyr PTS
   Phosphoenolpyruvate [cytosol] + Arbutin [extracellular space] → Arbutin 6-phosphate [cytosol] + Pyruvate [cytosol]

10. L asparagine reversible transport via proton symport
   L-Asparagine [extracellular space] + H+ [extracellular space] ⇌ L-Asparagine [cytosol] + H+ [cytosol]
   Genes: WP_084550531.1

11. Beta Alanine transport in via proton symport
   Beta-Alanine [extracellular space] + H+ [extracellular space] → Beta-Alanine [cytosol] + H+ [cytosol]
   Genes: WP_026405376.1

12. BMNt
   Bimane [cytosol] ⇌ Bimane [extracellular space]

13. Butanesulfonate transport via ABC system
   ATP [cytosol] + H2O [cytosol] + Butanesulfonate [extracellular space] → ADP [cytosol] + H+ [cytosol] + Phosphate [cytosol] + Butanesulfonate [cytosol]
   Genes: WP_026402998.1 and WP_034518395.1 and WP_051300075.1

14. Choline transport via ABC system
   ATP [cytosol] + H2O [cytosol] + Choline [extracellular space] → ADP [cytosol] + Choline [cytosol] + H+ [cytosol] + Phosphate [cytosol]
   Genes: WP_026401099.1 and WP_026401100.1 and WP_026401101.1 and WP_084549924.1

15. Choline sulfate transport in via ABC system
   ATP [cytosol] + H2O [cytosol] + Choline sulfate [extracellular space] → ADP [cytosol] + H+ [cytosol] + Phosphate [cytosol] + Choline sulfate [cytosol]

16. Citrate transport in via Ni complex
   Citrate [extracellular space] + H+ [extracellular space] + Nickel [extracellular space] → Citrate [cytosol] + H+ [cytosol] + Nickel [cytosol]

17. Cobalt (Co+2) transport via diffusion (extracellular to cytoplasm)
   Co2+ [cytosol] ⇌ Co2+ [extracellular space]
   Genes: WP_026405097.1

18. L-carnitine transport via ABC system
   ATP [cytosol] + H2O [cytosol] + L-Carnitine [extracellular space] → ADP [cytosol] + L-Carnitine [cytosol] + H+ [cytosol] + Phosphate [cytosol]
   Genes: WP_026401099.1 and WP_026401100.1 and WP_026401101.1 and WP_084549924.1

19. Cytosine transport in via proton symport
   Cytosine [extracellular space] + H+ [extracellular space] → Cytosine [cytosol] + H+ [cytosol]
   Genes: WP_026404857.1

20. D-alanine transport via proton symport
   D-Alanine [extracellular space] + H+ [extracellular space] ⇌ D-Alanine [cytosol] + H+ [cytosol]
   Genes: WP_034519237.1 or WP_084550531.1

21. Dipeptide transport via ABC system  cgly
   ATP [cytosol] + H2O [cytosol] + Cys-Gly [extracellular space] → ADP [cytosol] + Cys-Gly [cytosol] + H+ [cytosol] + Phosphate [cytosol]
   Genes: WP_026401409.1 and WP_026402312.1 and WP_034517792.1 and WP_051301122.1

22. D-serine transport via proton symport
   H+ [extracellular space] + D-Serine [extracellular space] ⇌ H+ [cytosol] + D-Serine [cytosol]
   Genes: WP_034519237.1 or WP_084550531.1

23. Ethanesulfonate transport via ABC system
   ATP [cytosol] + H2O [cytosol] + Ethanesulfonate [extracellular space] → ADP [cytosol] + H+ [cytosol] + Phosphate [cytosol] + Ethanesulfonate [cytosol]
   Genes: WP_026402998.1 and WP_034518395.1 and WP_051300075.1

24. Iron (II) transport via ABC system
   ATP [cytosol] + H2O [cytosol] + Fe2+ [extracellular space] → ADP [cytosol] + Fe2+ [cytosol] + H+ [cytosol] + Phosphate [cytosol]
   Genes: WP_034519863.1 or (WP_026401784.1 and WP_026403431.1)

25. Iron (III) transport via ABC system, EC 3.6.3.30
   ATP [cytosol] + H2O [cytosol] + Fe3+ [extracellular space] → ADP [cytosol] + Fe3+ [cytosol] + H+ [cytosol] + Phosphate [cytosol]
   Genes: WP_026401784.1 and WP_026403431.1

26. D-fructose transport in via proton symport (periplasm)
   D-Fructose [periplasm] + H+ [periplasm] → D-Fructose [cytosol] + H+ [cytosol]
   Genes: WP_026404156.1

27. Fumarate reversible transport via symport
   Fumarate [extracellular space] + H+ [extracellular space] ⇌ Fumarate [cytosol] + H+ [cytosol]
   Genes: WP_064743639.1 or WP_084549851.1

28. D-galactonate transport via proton symport, reversible
   D-Galactonate [extracellular space] + H+ [extracellular space] ⇌ D-Galactonate [cytosol] + H+ [cytosol]
   Genes: WP_084549692.1

29. D galactose transport in via proton symport
   D-Galactose [extracellular space] + H+ [extracellular space] → D-Galactose [cytosol] + H+ [cytosol]
   Genes: WP_026401582.1 or WP_051301592.1

30. Galactitol transport via PEP:Pyr PTS
   Phosphoenolpyruvate [cytosol] + Galactitol [extracellular space] → Galactitol 1-phosphate [cytosol] + Pyruvate [cytosol]

31. D-galacturonate transport via proton symport, reversible
   D-Galacturonate [extracellular space] + H+ [extracellular space] ⇌ D-Galacturonate [cytosol] + H+ [cytosol]
   Genes: WP_034521782.1

32. D-glucose transport via ABC system, EC 3.6.3.17
   ATP [cytosol] + H2O [cytosol] + D-Glucose [extracellular space] → ADP [cytosol] + D-Glucose [cytosol] + H+ [cytosol] + Phosphate [cytosol]
   Genes: WP_026400601.1 and WP_026401691.1 and WP_064743454.1

33. D gluconate transport via proton symport
   H+ [extracellular space] + D Gluconate [extracellular space] → H+ [cytosol] + D Gluconate [cytosol]
   Genes: WP_026402851.1 or WP_026403762.1

34. D-gluconate transport via proton symport, reversible
   D-Gluconate [extracellular space] + H+ [extracellular space] ⇌ D-Gluconate [cytosol] + H+ [cytosol]
   Genes: WP_026401779.1 or WP_026402851.1 or WP_034520320.1

35. D-glucuronate transport via proton symport, reversible
   D-Glucuronate [extracellular space] + H+ [extracellular space] ⇌ D-Glucuronate [cytosol] + H+ [cytosol]
   Genes: WP_034521782.1

36. L-glutamine transport via ABC system, EC 3.6.3.21
   ATP [cytosol] + H2O [cytosol] + L-Glutamine [extracellular space] → ADP [cytosol] + L-Glutamine [cytosol] + H+ [cytosol] + Phosphate [cytosol]
   Genes: WP_026405537.1 and WP_051301224.1 and WP_084551147.1

37. L-glutamate transport via ABC system, EC 3.6.3.21
   ATP [cytosol] + H2O [cytosol] + L-Glutamate [extracellular space] → ADP [cytosol] + L-Glutamate [cytosol] + H+ [cytosol] + Phosphate [cytosol]
   Genes: WP_034519369.1 and WP_034520054.1

38. L glutamate transport via proton symport  reversible
   L-Glutamate [extracellular space] + H+ [extracellular space] ⇌ L-Glutamate [cytosol] + H+ [cytosol]
   Genes: WP_064743639.1

39. Glucan transport via ATP transporter
   ATP [cytosol] + H2O [cytosol] + Beta-1,3/1,4-glucan (Barley, n=6, Glc beta1->3,4 Glc) [extracellular space] → ADP [cytosol] + H+ [cytosol] + Phosphate [cytosol] + Beta-1,3/1,4-glucan (Barley, n=6, Glc beta1->3,4 Glc) [cytosol]

40. Glucan transport via ATP transporter
   ATP [cytosol] + H2O [cytosol] + Beta-1,3/1,4-glucan (Barley, n=4, Glc beta1->3,4 Glc) [extracellular space] → ADP [cytosol] + H+ [cytosol] + Phosphate [cytosol] + Beta-1,3/1,4-glucan (Barley, n=4, Glc beta1->3,4 Glc) [cytosol]

41. Na+/glutamate symport
   L-Glutamate [extracellular space] + Sodium [extracellular space] → L-Glutamate [cytosol] + Sodium [cytosol]
   Genes: WP_064743639.1

42. Glycine betaine transport via ABC system
   ATP [cytosol] + H2O [cytosol] + Glycine betaine [extracellular space] → ADP [cytosol] + Glycine betaine [cytosol] + H+ [cytosol] + Phosphate [cytosol]
   Genes: (WP_026402830.1 and WP_026402831.1 and WP_034518223.1) or (WP_026401099.1 and WP_026401100.1 and WP_026401101.1 and WP_084549924.1)

43. Glycine betaine transport via proton symport, reversible
   Glycine betaine [extracellular space] + H+ [extracellular space] ⇌ Glycine betaine [cytosol] + H+ [cytosol]
   Genes: WP_051301018.1 or WP_084549980.1

44. Glycogen transport in
   Glycogen [extracellular space] → Glycogen [cytosol]

45. Hexadecanoate transport via proton symport
   H+ [periplasm] + Hexadecanoate (n-C16:0) [periplasm] → H+ [cytosol] + Hexadecanoate (n-C16:0) [cytosol]
   Genes: WP_026403579.1

46. Hexanesulfonate transport via ABC system
   ATP [cytosol] + H2O [cytosol] + Hexanesulfonate [extracellular space] → ADP [cytosol] + H+ [cytosol] + Phosphate [cytosol] + Hexanesulfonate [cytosol]
   Genes: WP_026402998.1 and WP_034518395.1 and WP_051300075.1

47. Ydroxyphenylacetate transport in via proton symporter
   H+ [extracellular space] + 4-Hydroxyphenylacetate [extracellular space] ⇌ H+ [cytosol] + 4-Hydroxyphenylacetate [cytosol]
   Genes: WP_026402692.1

48. Hydroquinone transport inout via proton symport
   H+ [extracellular space] + Hydroquinone [extracellular space] ⇌ H+ [cytosol] + Hydroquinone [cytosol]

49. Inositol transport in via proton symport
   H+ [extracellular space] + Myo-Inositol [extracellular space] ⇌ H+ [cytosol] + Myo-Inositol [cytosol]

50. Isethionate transport via ABC system
   ATP [cytosol] + H2O [cytosol] + Isethionate [extracellular space] → ADP [cytosol] + H+ [cytosol] + Phosphate [cytosol] + Isethionate [cytosol]
   Genes: WP_026402998.1 and WP_034518395.1 and WP_051300075.1

51. L-leucine transport via ABC system
   ATP [cytosol] + H2O [cytosol] + L-Leucine [extracellular space] → ADP [cytosol] + H+ [cytosol] + L-Leucine [cytosol] + Phosphate [cytosol]
   Genes: WP_026403485.1 and WP_026405888.1 and WP_026406081.1 and WP_051301543.1 and WP_051301580.1

52. L LACt3
   L-Lactate [cytosol] + H+ [extracellular space] → H+ [cytosol] + L-Lactate [extracellular space]
   Genes: WP_026401278.1

53. Laminoribiose transport via ABC-transporter
   ATP [cytosol] + H2O [cytosol] + Laminaribiose [extracellular space] → ADP [cytosol] + H+ [cytosol] + Phosphate [cytosol] + Laminaribiose [cytosol]

54. L lysine transport out via proton antiport reversible
   L-Lysine [cytosol] + H+ [extracellular space] → H+ [cytosol] + L-Lysine [extracellular space]
   Genes: WP_026400545.1

55. D malate transport in via proton symport
   H+ [extracellular space] + D-Malate [extracellular space] → H+ [cytosol] + D-Malate [cytosol]

56. L malate reversible transport via proton symport
   H+ [extracellular space] + L-Malate [extracellular space] ⇌ H+ [cytosol] + L-Malate [cytosol]
   Genes: WP_064743639.1 or WP_084549851.1

57. Maltose transport via ABC system, EC 3.6.3.19
   ATP [cytosol] + H2O [cytosol] + Maltose [extracellular space] → ADP [cytosol] + H+ [cytosol] + Maltose [cytosol] + Phosphate [cytosol]
   Genes: (WP_026400601.1 and WP_026401691.1 and WP_064743454.1) or (WP_026401460.1 and WP_026401461.1 and WP_026401462.1)

58. MALTHPabc
   ATP [cytosol] + H2O [cytosol] + Maltoheptaose [extracellular space] → ADP [cytosol] + H+ [cytosol] + Maltoheptaose [cytosol] + Phosphate [cytosol]
   Genes: WP_026400601.1 and WP_026401691.1 and WP_064743454.1

59. Maltotriose transport via ABC system, EC 3.6.3
   ATP [cytosol] + H2O [cytosol] + Maltotriose [extracellular space] → ADP [cytosol] + H+ [cytosol] + Maltotriose [cytosol] + Phosphate [cytosol]

60. Magnesium transport in/out via permease (no H+)
   Magnesium [extracellular space] → Magnesium [cytosol]
   Genes: WP_026401314.1 or WP_026405097.1

61. Manganese transport via ABC system, EC 3.6.3.35
   ATP [cytosol] + H2O [cytosol] + Mn2+ [extracellular space] → ADP [cytosol] + H+ [cytosol] + Mn2+ [cytosol] + Phosphate [cytosol]
   Genes: WP_026405584.1 and WP_034521277.1

62. Methanesulfonate transport via ABC system
   ATP [cytosol] + H2O [cytosol] + Methanesulfonate [extracellular space] → ADP [cytosol] + H+ [cytosol] + Methanesulfonate [cytosol] + Phosphate [cytosol]
   Genes: WP_026402998.1 and WP_034518395.1 and WP_051300075.1

63. Sodium proton antiporter (H:NA is 2)
   Sodium [cytosol] + 2 H+ [extracellular space] → 2 H+ [cytosol] + Sodium [extracellular space]
   Genes: WP_084550355.1

64. Nitrate transport in via nitrite antiport
   Nitrite [cytosol] + Nitrate [extracellular space] → Nitrate [cytosol] + Nitrite [extracellular space]
   Genes: WP_034517038.1

65. O-antigen unit (O5) translocase
   H+ [periplasm] + Undecaprenyl diphosphate galactose-rhamnose-mannose-abequose-acetyl [cytosol] → H+ [cytosol] + Undecaprenyl diphosphate galactose-rhamnose-mannose-abequose-acetyl [periplasm]

66. O-antigen unit (O5) translocase
   Undecaprenyl diphosphate galactose-rhamnose-mannose-abequose-acetyl [periplasm] → Undecaprenyl diphosphate galactose-rhamnose-mannose-abequose-acetyl [extracellular space]

67. Pdima translocase
   Phthiocerol dimycocerosate A (Mtb) [cytosol] → Phthiocerol dimycocerosate A (Mtb) [extracellular space]

68. Phosphate transport via ABC system, EC 3.6.3.27
   ATP [cytosol] + H2O [cytosol] + Phosphate [extracellular space] → ADP [cytosol] + H+ [cytosol] + 2 Phosphate [cytosol]
   Genes: WP_026404428.1

69. L-proline transport via ABC system
   ATP [cytosol] + H2O [cytosol] + L-Proline [extracellular space] → ADP [cytosol] + H+ [cytosol] + Phosphate [cytosol] + L-Proline [cytosol]
   Genes: (WP_026402830.1 and WP_026402831.1 and WP_034518223.1) or (WP_026401099.1 and WP_026401100.1 and WP_026401101.1 and WP_084549924.1)

70. D-ribose transport via ABC system, EC 3.6.3.17
   ATP [cytosol] + H2O [cytosol] + D-Ribose [extracellular space] → ADP [cytosol] + H+ [cytosol] + Phosphate [cytosol] + D-Ribose [cytosol]
   Genes: WP_026400601.1 and WP_026401691.1 and WP_064743454.1

71. L serine reversible transport via proton symport
   H+ [extracellular space] + L-Serine [extracellular space] ⇌ H+ [cytosol] + L-Serine [cytosol]
   Genes: WP_084550531.1

72. SKMt2
   H+ [extracellular space] + Shikimate [extracellular space] ⇌ H+ [cytosol] + Shikimate [cytosol]
   Genes: WP_034518846.1

73. Sulfate transport in via proton symport
   H+ [extracellular space] + Sulfate [extracellular space] → H+ [cytosol] + Sulfate [cytosol]
   Genes: WP_026402937.1 or WP_026405051.1

74. Sulfur diffusion
   Sulfur [extracellular space] ⇌ Sulfur [cytosol]
   Genes: none (spontaneous)

75. Sulfoacetate transport via ABC system
   ATP [cytosol] + H2O [cytosol] + Sulfoacetate [extracellular space] → ADP [cytosol] + H+ [cytosol] + Phosphate [cytosol] + Sulfoacetate [cytosol]
   Genes: WP_026402998.1 and WP_034518395.1 and WP_051300075.1

76. Tartrate/succinate antiporter
   Succinate [cytosol] + L-tartrate [extracellular space] ⇌ L-tartrate [cytosol] + Succinate [extracellular space]
   Genes: WP_026402692.1

77. Taurine transport via ABC system, EC 3.6.3.36
   ATP [cytosol] + H2O [cytosol] + Taurine [extracellular space] → ADP [cytosol] + H+ [cytosol] + Phosphate [cytosol] + Taurine [cytosol]
   Genes: WP_026402998.1 and WP_034518395.1 and WP_051300075.1

78. L threonine reversible transport via proton symport
   H+ [extracellular space] + L-Threonine [extracellular space] ⇌ H+ [cytosol] + L-Threonine [cytosol]
   Genes: WP_051301334.1

79. Trehalose  transport via ABC system
   ATP [cytosol] + H2O [cytosol] + Trehalose [extracellular space] → ADP [cytosol] + H+ [cytosol] + Phosphate [cytosol] + Trehalose [cytosol]
   Genes: WP_026400601.1 and WP_026401691.1 and WP_064743454.1

80. Uracil transport in via proton symport
   H+ [extracellular space] + Uracil [extracellular space] → H+ [cytosol] + Uracil [cytosol]
   Genes: WP_034521350.1

81. Urate permease
   H+ [extracellular space] + Urate [extracellular space] ⇌ H+ [cytosol] + Urate [cytosol]
   Genes: WP_051300433.1

82. Xanthine transport in via proton symport
   H+ [extracellular space] + Xanthine [extracellular space] → H+ [cytosol] + Xanthine [cytosol]
   Genes: WP_051300433.1

83. Xylotriose ABC transport
   ATP [cytosol] + H2O [cytosol] + Xylotriose [extracellular space] → ADP [cytosol] + H+ [cytosol] + Phosphate [cytosol] + Xylotriose [cytosol]

84. D-xylose transport via ABC system
   ATP [cytosol] + H2O [cytosol] + D-Xylose [extracellular space] → ADP [cytosol] + H+ [cytosol] + Phosphate [cytosol] + D-Xylose [cytosol]
   Genes: (WP_026400421.1 and WP_026400422.1 and WP_026405470.1) or (WP_026400601.1 and WP_026401691.1 and WP_064743454.1)

85. Oligo-xylan ABC transport
   ATP [cytosol] + H2O [cytosol] + Xylan (4 backbone units, 1 glcur side chain) [extracellular space] → ADP [cytosol] + H+ [cytosol] + Phosphate [cytosol] + Xylan (4 backbone units, 1 glcur side chain) [cytosol]

86. Xylobiose ABC transport
   ATP [cytosol] + H2O [cytosol] + Xylobiose [extracellular space] → ADP [cytosol] + H+ [cytosol] + Phosphate [cytosol] + Xylobiose [cytosol]

87. D-xylose transport in via proton symport
   H+ [extracellular space] + D-Xylose [extracellular space] → H+ [cytosol] + D-Xylose [cytosol]
   Genes: WP_026401582.1 or WP_051301592.1

88. Calcium efflux  via ABC system, EC 3.6.3, 3.6.3.8
   ATP [cytosol] + Calcium [cytosol] + H2O [cytosol] → ADP [cytosol] + H+ [cytosol] + Phosphate [cytosol] + Calcium [extracellular space]
   Genes: WP_051301450.1

89. Citrate transport in via Ca complex
   Calcium [extracellular space] + Citrate [extracellular space] + H+ [extracellular space] → Calcium [cytosol] + Citrate [cytosol] + H+ [cytosol]
   Genes: WP_026403363.1

90. Cadminum transport out via antiport
   Cadmium [cytosol] + H+ [extracellular space] + Potassium [extracellular space] → H+ [cytosol] + Potassium [cytosol] + Cadmium [extracellular space]
   Genes: WP_026400402.1

91. NAKtr
   Potassium [cytosol] + Sodium [extracellular space] → Sodium [cytosol] + Potassium [extracellular space]
   Genes: WP_034517324.1

92. Zinc transport out via antiport
   Zinc [cytosol] + H+ [extracellular space] + Potassium [extracellular space] → H+ [cytosol] + Potassium [cytosol] + Zinc [extracellular space]
   Genes: WP_026400402.1

93. Zinc transport via ABC system, EC 3.6.3.5
   ATP [cytosol] + H2O [cytosol] + Zinc [extracellular space] → ADP [cytosol] + H+ [cytosol] + Phosphate [cytosol] + Zinc [cytosol]
   Genes: (WP_026405584.1 and WP_034521277.1) or (WP_026403622.1 and WP_026405584.1 and WP_034521280.1)

94. Copper transport via ABC system, EC 3.6.3.4
   ATP [cytosol] + H2O [cytosol] + Cu2+ [extracellular space] → ADP [cytosol] + Cu2+ [cytosol] + H+ [cytosol] + Phosphate [cytosol]
   Genes: WP_026404873.1

95. Copper export via ATPase, EC 3.6.3.4
   ATP [cytosol] + Cu2+ [cytosol] + H2O [cytosol] → ADP [cytosol] + H+ [cytosol] + Phosphate [cytosol] + Cu2+ [extracellular space]
   Genes: WP_026403213.1 or WP_026404872.1 or WP_026404873.1

Subsystem: Transport